Protein ubiquitination in Athelia psychrophila

Class: Protein modification. Proteins placed by automatic annotation (unreviewed entries).

Other members. Genes: FIBSPDRAFT_937109 (A0A166AYN2), FIBSPDRAFT_754662 (A0A166BEF1), FIBSPDRAFT_866727 (A0A166EJD6), FIBSPDRAFT_919791 (A0A166JGJ4), FIBSPDRAFT_910792 (A0A166JWG2), FIBSPDRAFT_1041119 (A0A166PGF3), FIBSPDRAFT_947923 (A0A166RJT9), FIBSPDRAFT_777298 (A0A166TET8), FIBSPDRAFT_813868 (A0A166UDB6), FIBSPDRAFT_1037576 (A0A166UEW9), FIBSPDRAFT_812327 (A0A166UZE5), FIBSPDRAFT_915580 (A0A166WXT7), FIBSPDRAFT_923812 (A0A166WZE0), FIBSPDRAFT_1035634 (A0A166XCE5)
